16bestgem Dictyota dichotoma MALE: inositol diphosphates biosynthesis
Organism: Dictyota dichotoma
8 reactions and 8 genes.

1. ATP:1D-myo-inositol 1,3,4,5,6-pentakisphosphate 2-phosphotransferase (RXN-7163)
   ATP + D-myo-inositol 1,3,4,5,6-pentakisphosphate => ADP + phytate + H+  (cytosol)
   Genes: (D_dichotoma_M_contig204_6525_1) or (D_dichotoma_M_contig219_7276_1)

2. 5-diphosphoinositol-1,2,3,4,6-pentakisphosphate synthase (2.7.1.152-RXN)
   phytate + ATP => 1D-myoinositol 5-diphosphate 1,2,3,4,6-pentakisphosphate + ADP  (cytosol)
   Genes: (D_dichotoma_M_contig615_17040_1) or (D_dichotoma_M_contig1226_1797_1) or (D_dichotoma_M_contig607_16958_1) or (D_dichotoma_M_contig229_7712_1)

3. ATP:1D-myo-inositol-5-diphosphate-pentakisphosphate phosphotransferase (2.7.4.24-RXN)
   ATP + 1D-myoinositol 5-diphosphate 1,2,3,4,6-pentakisphosphate => ADP + 1D-myo-inositol 1,5-bis(diphosphate) 2,3,4,6-tetrakisphosphate  (cytosol)
   Genes: (D_dichotoma_M_contig393_12956_1) or (D_dichotoma_M_contig1226_1797_1) or (D_dichotoma_M_contig2164_7173_1)

4. RXN-10979
   ATP + 1D-myoinositol 5-diphosphate 1,2,3,4,6-pentakisphosphate => ADP + 3,5-bisdiphosphoinositol-1D-myo-inositol 2,3,4,6-tetrakisphosphate  (cytosol)
   Genes: (D_dichotoma_M_contig393_12956_1) or (D_dichotoma_M_contig1226_1797_1) or (D_dichotoma_M_contig2164_7173_1)

5. RXN-10971
   ATP + phytate + H+ => ADP + 1D-myo-inositol 3-diphosphate 1,2,4,5,6-pentakisphosphate  (cytosol)
   Genes: (D_dichotoma_M_contig229_7712_1) or (D_dichotoma_M_contig1226_1797_1) or (D_dichotoma_M_contig615_17040_1) or (D_dichotoma_M_contig607_16958_1)

6. RXN-10973
   ATP + 1D-myo-inositol 3-diphosphate 1,2,4,5,6-pentakisphosphate => 3,5-bisdiphosphoinositol-1D-myo-inositol 2,3,4,6-tetrakisphosphate + ADP + H+  (cytosol)
   Genes: (D_dichotoma_M_contig1226_1797_1) or (D_dichotoma_M_contig393_12956_1) or (D_dichotoma_M_contig2164_7173_1)

7. ATP:1D-myo-inositol-hexakisphosphate phosphotransferase (RXN-10972)
   ATP + phytate => ADP + 1D-myo-inositol 1-diphosphate 2,3,4,5,6-pentakisphosphate  (cytosol)
   Genes: (D_dichotoma_M_contig1226_1797_1) or (D_dichotoma_M_contig2164_7173_1) or (D_dichotoma_M_contig393_12956_1) or (D_dichotoma_M_contig615_17040_1) or (D_dichotoma_M_contig607_16958_1)

8. ATP:1D-myo-inositol 1-diphosphate 2,3,4,5,6-pentakisphosphate 5-phosphotransferase (RXN-10974)
   1D-myo-inositol 1-diphosphate 2,3,4,5,6-pentakisphosphate + ATP => 1D-myo-inositol 1,5-bis(diphosphate) 2,3,4,6-tetrakisphosphate + ADP  (cytosol)
   Genes: (D_dichotoma_M_contig229_7712_1) or (D_dichotoma_M_contig393_12956_1) or (D_dichotoma_M_contig1226_1797_1) or (D_dichotoma_M_contig2164_7173_1) or (D_dichotoma_M_contig615_17040_1) or (D_dichotoma_M_contig607_16958_1)

Genes: D_dichotoma_M_contig615_17040_1, D_dichotoma_M_contig1226_1797_1, D_dichotoma_M_contig607_16958_1, D_dichotoma_M_contig229_7712_1, D_dichotoma_M_contig393_12956_1, D_dichotoma_M_contig2164_7173_1, D_dichotoma_M_contig204_6525_1, D_dichotoma_M_contig219_7276_1